Organism: Mus musculus (translated from human by orthology)
Evidence: text mining, prediction, high-throughput screens or automatic expansion of pathway diagrams; not curated as such by hand

Text-mined or predicted regulation:
Transcription factors without a cited paper, each regulates transcription of [this gene product]: Atf3, Max, Myc, Nfe2, Usf1, Usf2, Zbtb7a [ENCODE-proximal]; Ctcf, E2f4, Ets1, Fos, Mitf, Znf263 [PAZAR, DoRothEA confidence D]; Srebf1 [ReMap, DoRothEA confidence D]; Stat1 [JASPAR, PAZAR, DoRothEA confidence C]

Target: Cuta
Identifier: Q9CQ89
Protein name: Protein CutA